Organism: Glycine max
Source: MapMan bin assignment (PLAZA 5.0)

Genes assigned to this bin (2):
- LOC100789550 (general transcription and DNA repair factor IIH helicase subunit XPB1)
- LOC100818501 (general transcription and DNA repair factor IIH helicase subunit XPB1)

MapMan bin: RNA biosynthesis > RNA polymerase II-dependent transcription > transcription initiation > TFIIh basal transcription factor complex > core module > component SSL2/XPB
Identifier: 15.3.3.5.1.3
Parent bin: RNA biosynthesis > RNA polymerase II-dependent transcription > transcription initiation > TFIIh basal transcription factor complex > core module
